MapMan bin: RNA biosynthesis > RNA polymerase II-dependent transcription > transcription initiation > TFIIa basal transcription factor heterodimer > large subunit
Species: Gossypium hirsutum
Database: MapMan bin assignment (PLAZA 5.0)
Identifier: 15.3.3.1.1
Parent bin: RNA biosynthesis > RNA polymerase II-dependent transcription > transcription initiation > TFIIa basal transcription factor heterodimer

Genes assigned to this bin (3):
- Gohir.D07G104600
- Gohir.A07G100400
- Gohir.A05G093100
